Organism: Pseudoramibacter porci. Proteins placed by automatic annotation (unreviewed entries).

Sub-pathway: (S)-lactate from pyruvate
Step 1 of 1: L-lactate dehydrogenase (EC 1.1.1.27). Genes: ldh (FYJ52_09760, A0A7X2TAK2)
  (S)-lactate + NAD(+) = pyruvate + NADH + H(+) [RHEA:23444]

Pathway: pyruvate fermentation to lactate (fermentation) in Pseudoramibacter porci.
